Glycolysis in Anoxybacter fermentans DY22613

Genome GCF_003991135.1 (Clostridia); 10 of 18 orthologous groups present.

- Pgi, Glucose-6-phosphate isomerase (COG0166; EC 5.3.1.9): BBF96_RS11370 (WP_127017269.1, 477 aa)
- PfkA, 6-phosphofructokinase, ATP- or PPi-dependent (COG0205; EC 2.7.1.11;EC 2.7.1.90): BBF96_RS15560 (WP_127017986.1, 332 aa)
- RbsK, 6-phosphofructokinase, ribokinase family (COG0524; EC 2.7.1.11): BBF96_RS00245 (WP_205665668.1, 316 aa), BBF96_RS05330 (WP_164730911.1, 309 aa), BBF96_RS06895 (WP_164730939.1, 312 aa), BBF96_RS10465 (WP_127017098.1, 305 aa)
- Fba, Fructose bisphosphate aldolase, class II (COG0191; EC 4.1.2.13): BBF96_RS12015 (WP_127017383.1, 284 aa)
- TpiA, Triosephosphate isomerase (COG0149; EC 5.3.1.1): BBF96_RS02015 (WP_127015613.1, 248 aa)
- GapA, Glyceraldehyde-3-phosphate dehydrogenase (COG0057; EC 1.2.1.12): BBF96_RS02005 (WP_127015612.1, 337 aa)
- Pgk, 3-phosphoglycerate kinase (COG0126; EC 2.7.2.3): BBF96_RS02010 (WP_269467428.1, 395 aa)
- GpmI, Phosphoglycerate mutase, BPG-independent (COG0696; EC 5.4.2.12): BBF96_RS02020 (WP_127015614.1, 510 aa), BBF96_RS06145 (WP_127016334.1, 288 aa)
- Eno, Enolase (COG0148; EC 4.2.1.11): BBF96_RS02025 (WP_127015615.1, 430 aa)
- PykF, Pyruvate kinase (COG0469; EC 2.7.1.40): BBF96_RS15565 (WP_127017987.1, 582 aa)
Not found in this genome: Glk (COG0837), Hxk (COG5026), OxdD (COG2140), Pfk2 (COG4809), Fba1 (COG3588), FbaB (COG1830), GpmA (COG0588), ApgM (COG3635)
